Organism: Carica papaya
Source: PapayaCyc enzyme list, placed on PMN pathways by enzyme name (computationally predicted pathway/genome database)

Steps:
1. S-adenosyl-L-methionine + (8S)-8-amino-7-oxononanoate <=> S-adenosyl-4-methylsulfanyl-2-oxobutanoate + (7R,8S)-diaminononanoate (EC 2.6.1.62)
   enzyme: 7,8-diaminopelargonic acid synthase, encoded by EVM.TU.SUPERCONTIG_95.64
2. (7R,8S)-diaminononanoate + CO2 + ATP => dethiobiotin + phosphate + ADP + 3 H+ (EC 6.3.3.3)
   enzyme: dethiobiotin synthetase, encoded by EVM.TU.SUPERCONTIG_95.64
3. 2 S-adenosyl-L-methionine + a sulfurated [sulfur carrier] + dethiobiotin + 2 reduced [2Fe-2S] ferredoxin => an unsulfurated [sulfur carrier] + biotin + 2 5'-deoxyadenosine + 2 L-methionine + 2 oxidized [2Fe-2S] ferredoxin (EC 2.8.1.6)
   enzyme: biotin synthase, encoded by EVM.TU.SUPERCONTIG_23.64, EVM.TU.SUPERCONTIG_12.33, EVM.TU.SUPERCONTIG_129.49, evm.TU.contig_45785, EVM.TU.SUPERCONTIG_71.16, EVM.TU.SUPERCONTIG_71.17, EVM.TU.SUPERCONTIG_19.250

Genes (8): EVM.TU.SUPERCONTIG_95.64, EVM.TU.SUPERCONTIG_23.64, EVM.TU.SUPERCONTIG_12.33, EVM.TU.SUPERCONTIG_129.49, evm.TU.contig_45785, EVM.TU.SUPERCONTIG_71.16, EVM.TU.SUPERCONTIG_71.17, EVM.TU.SUPERCONTIG_19.250

Pathway name: biotin biosynthesis from 8-amino-7-oxononanoate I

Identifier: PWY0-1507
Synonyms: biotin biosynthesis from 7-keto-8-aminopelargonate
Pathway class: Biotin Biosynthesis
Linked pathways: (8S)-8-amino-7-oxononanoate -> 8-amino-7-oxononanoate biosynthesis I; (8S)-8-amino-7-oxononanoate -> 8-amino-7-oxononanoate biosynthesis I
Evidence in the reference record: experimental

Summary (from the reference record of this pathway):
General information: biotin is a water soluble, heterocyclic cofactor for a small number of enzymes that facilitate the transfer of CO2 during carboxylation, decarboxylation and transcarboxylation reactions involved in fatty acid and carbohydrate metabolism [PMID 11706201, 15012185]. The biotin-requiring enzymes identified so far (including acetyl-CoA carboxylase, CPLX-6021, propionyl-CoA carboxylase, and pyruvate carboxylase) play essential roles in cell metabolism [PMID 8676868]. Biotin may also have functions in metabolism other than its mere catalytic role as an enzyme cofactor. It has been shown that biotin also carries out non-catalytic functions in the expression of methylcrotonyl-CoA carboxylase in Arabidopsis biotin-auxotroph mutants, by modulating and regulating gene expression [PMID 12644697]. Biotin biosynthesis is found in plants, bacteria (see BIOTIN-SYNTHESIS-PWY) and certain fungi. Although animals and most fungi cannot synthesize their own biotin, a daily intake is required for normal growth and development [PMID 11322938]. The biotin biosynthetic pathway has been explored in detail in bacteria (BIOTIN-SYNTHESIS-PWY). The ongoing success in sequencing whole genomes from other organisms has provided evidence that the general steps in bacterial biotin synthesis are conserved in plants [PMID 11322938]. About this pathway: The biotin pathway has been investigated using biotin-auxotroph mutants of bacteria and Arabidopsis thaliana. In Arabidopsis it could be shown that two enzymes correspond to certain mutations bio1 which has been shown to encode the biotin biosynthetic enzyme 7, 8-diaminopelargonic acid aminotransferase [PMID 8676868] and bio2 which encodes for the biotin synthase [PMID 8680961]. Biotin synthase is regarded as a key enzyme of the pathway. Despite of extensive studies the catalytic mechanism of this last step remains enigmatic and all the components involved in the reaction are not known yet. The reaction involves the insertion of a sulfur atom between the C 6 and C 9 of the imidazolidone ring of dethiobiotin and requires S-adenosyl-methionine (AdoMet) and a physiological reduction system to assemble the thiophene ring of biotin [PMID 0009501126]. During the reaction a radical species is generated by the reductive cleavage of AdoMet to introduce sulfur into dethiobiotin [PMID 11322938, 12714594]. The source of the sulfur in plants is not yet established but it has been proposed that biotin synthase itself may act as immediate sulfur donor hence proposing that biotin synthase is a reactant as well as a catalyst [PMID 9920791]. However, the biotin synthase activity could be clearly demonstrated in Arabidopsis utilizing the synthase and accessory proteins from E. coli [PMID 11706201]. It has been shown that mitochondrial components are necessary for the function of the enzyme, acting similar to the flavodoxin reduction system found in E. coli. The mitochondrial components identified were adrenodoxin, adrenodoxin reductase and cystein desulfurase (Nfs1) which proved to be essential for the plant biotin synthase reaction and accommodates the cellular location of the enzyme [PMID 12714594]. While the plant pathway is very similar to the bacterial one, a stable intermediate (9-mercaptodethiobiotin) was identified from cell cultures of lavender which differs from the pathway found in bacterial cells [PMID 8223585]. This compound is involved in the last step in biotin biosynthesis. The reaction, catalyzed by biotin synthase, is very complex and not yet fully understood. Furthermore, biotin synthase is the only enzyme of the pathway which has been investigated in plants on the molecular level [PMID 8680961, 9428635, 11706201, 12714594]. The enzyme catalyzing the first committed step of the biotin biosynthesis, i.e. 8-amino-7-oxononanoate synthase (AtbioF) is localised in the cytosol and not in the mitochondrium as is the last enzyme of the pathway biotin synthase. That strongly indicates that this pathway is compartimentalized which is also in contrast to the bacterial variant [PMID 16299174]. This complex spatial organization of biotin metabolism is comparable to the tetrahydrofolate biosynthesis (tetrahydrofolate biosynthesis II), another vitamin synthesized only by plants and microorganisms.
